Phenylalanine metabolism - Trachymyrmex septentrionalis
KEGG pathway tsep00360
Organism: Trachymyrmex septentrionalis (Eukaryotes > Animals > Insects > Hymenoptera)
Projected from a reference pathway through KEGG orthologs, so not all of it need apply to this organism.
Only part of this genome's gene assignments is listed here.
Class: Metabolism > Amino acid metabolism

Reactions:
* Phenylpyruvate <=> L-Phenylalanine. L-Phenylalanine + 2-Oxoglutarate <=> Phenylpyruvate + L-Glutamate (R00694, EC 2.6.1.1, 2.6.1.5). Catalysed by tyrosine aminotransferase: Tat (108754098); aspartate aminotransferase, mitochondrial: Got2 (108745795).
* Phenylacetaldehyde <=> Phenylacetic acid. Phenylacetaldehyde + NAD+ + H2O <=> Phenylacetic acid + NADH + H+ (R02536, EC 1.2.1.5). Catalysed by aldehyde dehydrogenase (NAD(P)+): Aldh-III (108746852).
* Phenylacetaldehyde <=> Phenylacetic acid. Phenylacetaldehyde + NADP+ + H2O <=> Phenylacetic acid + NADPH + H+ (R02537, EC 1.2.1.5). Catalysed by aldehyde dehydrogenase (NAD(P)+): Aldh-III.
* L-Phenylalanine => L-Tyrosine. Tetrahydrobiopterin + L-Phenylalanine + Oxygen <=> Dihydrobiopterin + L-Tyrosine + H2O (R01795, EC 1.14.16.1). Catalysed by phenylalanine-4-hydroxylase: Hn (108747575).
